A KEGG organism pathway
Organism: Argiope bruennichi (wasp spider) (Eukaryotes > Animals > other Arthropods > Chelicerates)
The steps and any description are KEGG's general ones. This genome's genes are matched to them by orthology.

[Reactions]
  Lactosylceramide => Globotriaosylceramide. UDP-D-galactose + Lactosylceramide <=> UDP + Globotriaosylceramide (R05960, EC 2.4.1.228). Catalysed by lactosylceramide 4-alpha-galactosyltransferase: 129981868, 129985119, 129960647, 129981505.
  Globoside => Globotriaosylceramide. H2O + Globoside <=> N-Acetyl-D-galactosamine + Globotriaosylceramide (R05963, EC 3.2.1.52). Catalysed by hexosaminidase: 129966958, 129974924.
  Globoside => Galactosylgloboside. UDP-D-galactose + Globoside <=> UDP + Galactosylgloboside (R05964, EC 2.4.1.-). Catalysed by beta-1,3-galactosyltransferase 5: 129965808.
  (Gal)4 (GalNAc)1 (Glc)1 (GlcNAc)1 (Cer)1 => (Gal)4 (GalNAc)1 (Glc)1 (GlcNAc)1 (LFuc)1 (Cer)1. GDP-L-fucose + G00103 <=> GDP + G00104 (R05904, EC 2.4.1.152). Catalysed by 4-galactosyl-N-acetylglucosaminide 3-alpha-L-fucosyltransferase: 129963159.
  Galactosylgloboside => Globo-H. GDP-L-fucose + Galactosylgloboside <=> GDP + Globo-H (R05968, EC 2.4.1.69). Catalysed by galactoside 2-L-fucosyltransferase 1/2: 129976331, 129976523.
  Forssman antigen => Globoside. H2O + Forssman antigen <=> N-Acetyl-D-galactosamine + Globoside (R05966, EC 3.2.1.49). Catalysed by alpha-N-acetylgalactosaminidase: 129958128, 129960516, 129961831.
  Globoside => IV4-alpha-Gal-Gb4Cer. UDP-D-galactose + Globoside <=> UDP + IV4-alpha-Gal-Gb4Cer (R11376, EC 2.4.1.228). Catalysed by lactosylceramide 4-alpha-galactosyltransferase: 129981868, 129985119, 129960647, 129981505.
  NORint => NOR2 antigen. UDP-D-galactose + NORint <=> UDP + NOR2 antigen (R11377, EC 2.4.1.228). Catalysed by lactosylceramide 4-alpha-galactosyltransferase: 129981868, 129985119, 129960647, 129981505.

Name of this pathway: Glycosphingolipid biosynthesis - globo and isoglobo series - Argiope bruennichi (wasp spider)
KEGG pathway abru00603
Class: Metabolism > Glycan biosynthesis and metabolism
